Protein glycosylation in Herbidospora solisilvae

Class: Protein modification. Proteins placed by automatic annotation (unreviewed entries).

Other members. Genes: GT755_05670 (A0A7C9NL60), GT755_33670 (A0A7C9NMS5)
